Carbohydrate-active enzymes of one genome, by CAZy family (locus or protein name [GenBank protein]).
Glycoside Hydrolases (GH) in 21 proteins; GlycosylTransferases (GT) in 51 proteins; Carbohydrate Esterases (CE) in 1 proteins; Carbohydrate-Binding Modules (CBM) in 7 proteins

GH3
  CBR67_01440 [QDJ35423.1]
GH8
  CBR67_23665 [QDJ39435.1]
GH13
  CBR67_20075 [QDJ38791.1]
  CBR67_20050 [QDJ38786.1]
GH13+GH13
  CBR67_20045 [QDJ38785.1]
GH23
  CBR67_08055 [QDJ39572.1]
  CBR67_00760 [QDJ35305.1]
GH23+CBM50+CBM50
  CBR67_12195 [QDJ37361.1]
GH31
  CBR67_12720 [QDJ37451.1]
GH73
  CBR67_18730 (FlgJ) [QDJ38545.1]
GH77
  CBR67_20070 [QDJ38790.1]
GH102
  CBR67_10585 [QDJ37067.1]
GH103
  CBR67_16560 [QDJ38161.1]
  CBR67_16730 [QDJ38191.1]
GH148
  CBR67_23765 [QDJ39453.1]
GHnc
  CBR67_06320 [QDJ36302.1]
  CBR67_14665 [QDJ37810.1]
  CBR67_19090 [QDJ38613.1]
GT1
  CBR67_06960 [QDJ36407.1]
GT2
  CBR67_23760 [QDJ39452.1]
  CBR67_12775 [QDJ37461.1]
  CBR67_23680 [QDJ39438.1]
  CBR67_12260 [QDJ37371.1]
  CBR67_23755 [QDJ39451.1]
  CBR67_20120 [QDJ38799.1]
  CBR67_04270 [QDJ35928.1]
  CBR67_17095 [QDJ38258.1]
  CBR67_20970 [QDJ38954.1]
  CBR67_12780 (fragment) [QDJ37462.1]
  CBR67_20150 [QDJ38805.1]
GT4
  CBR67_17110 [QDJ38261.1]
  CBR67_08600 [QDJ36704.1]
  CBR67_08125 [QDJ36617.1]
  CBR67_17100 [QDJ38259.1]
  CBR67_05415 [QDJ36134.1]
  CBR67_20175 [QDJ38809.1]
  CBR67_08525 [QDJ36689.1]
  CBR67_17085 [QDJ38256.1]
  CBR67_08565 [QDJ36697.1]
  CBR67_05410 [QDJ36133.1]
  CBR67_02985 [QDJ35694.1]
  CBR67_05430 [QDJ36136.1]
  CBR67_10050 [QDJ36971.1]
  CBR67_20140 [QDJ38803.1]
  CBR67_20950 (TviE) [QDJ38950.1]
  CBR67_08545 [QDJ36693.1]
GT5
  CBR67_20040 [QDJ38784.1]
GT9
  CBR67_08320 [QDJ36653.1]
  CBR67_20145 [QDJ38804.1]
  CBR67_20160 [QDJ38807.1]
  CBR67_17125 [QDJ38264.1]
GT19
  CBR67_19005 [QDJ38597.1]
GT26
  CBR67_23715 [QDJ39443.1]
GT28
  CBR67_12590 [QDJ37427.1]
GT30
  CBR67_08315 [QDJ39575.1]
GT41
  CBR67_18580 [QDJ38519.1]
GT51
  CBR67_18015 [QDJ38418.1]
  CBR67_08665 [QDJ36717.1]
  CBR67_18250 [QDJ38459.1]
  CBR67_11675 [QDJ37263.1]
GT104
  CBR67_14645 [QDJ37806.1]
GT107+GT107
  CBR67_12820 [QDJ37470.1]
GT119
  CBR67_10915 [QDJ37127.1]
  CBR67_12585 [QDJ37426.1]
GT121
  CBR67_08345 [QDJ36658.1]
GTnc
  CBR67_20975 [QDJ39749.1]
  CBR67_08595 [QDJ36703.1]
  CBR67_12810 [QDJ37468.1]
  CBR67_23770 [QDJ39454.1]
CE11
  CBR67_12620 [QDJ37433.1]
CBM48+GH13
  CBR67_20060 [QDJ38788.1]
  CBR67_20055 [QDJ38787.1]
  CBR67_20065 [QDJ38789.1]
CBM50
  CBR67_21390 [QDJ39025.1]
  CBR67_06790 [QDJ36379.1]
  CBR67_01995 [QDJ35517.1]

This is Bordetella hinzii 4134.